Carbon fixation in photosynthetic organisms - Leisingera caerulea
KEGG pathway lcae00710
Organism: Leisingera caerulea (Prokaryotes > Bacteria > Alphaproteobacteria > Leisingera)
Derived from the reference map by orthology, which does not show that the pathway is active here.
Class: Metabolism > Energy metabolism

[CAM (Crassulacean acid metabolism), dark (module M00168, complete in this genome)]
(1) Phosphoenolpyruvate + CO2 => Oxaloacetate. Orthophosphate + Oxaloacetate <=> H2O + Phosphoenolpyruvate + CO2 (R00345, EC 4.1.1.31). Catalysed by phosphoenolpyruvate carboxylase: K3721_16155.
(2) Oxaloacetate => (S)-Malate. (S)-Malate + NAD+ <=> Oxaloacetate + NADH + H+ (R00342, EC 1.1.1.37). Catalysed by malate dehydrogenase: mdh (K3721_03420).

[CAM (Crassulacean acid metabolism), light (module M00169, complete in this genome)]
(1) (S)-Malate <=> Pyruvate + CO2. (S)-Malate + NADP+ <=> Pyruvate + CO2 + NADPH + H+ (R00216, EC 1.1.1.40). Catalysed by malate dehydrogenase (oxaloacetate-decarboxylating)(NADP+): K3721_06610, K3721_17560.
(2) Pyruvate => Phosphoenolpyruvate. ATP + Pyruvate + Orthophosphate <=> AMP + Phosphoenolpyruvate + Diphosphate (R00206, EC 2.7.9.1). Catalysed by pyruvate, orthophosphate dikinase: K3721_12770.

[Reductive pentose phosphate cycle (Calvin cycle) (module M00165, partly present)]
(1) CO2 + D-Ribulose 1,5-bisphosphate => 3-Phospho-D-glycerate. Reaction R00024. No gene is listed for this step.
(2) 3-Phospho-D-glycerate => 3-Phospho-D-glyceroyl phosphate. ATP + 3-Phospho-D-glycerate <=> ADP + 3-Phospho-D-glyceroyl phosphate (R01512, EC 2.7.2.3). Catalysed by phosphoglycerate kinase: K3721_07870.
(3) 3-Phospho-D-glyceroyl phosphate => D-Glyceraldehyde 3-phosphate. D-Glyceraldehyde 3-phosphate + Orthophosphate + NAD+ <=> 3-Phospho-D-glyceroyl phosphate + NADH + H+ (R01061, EC 1.2.1.12). Catalysed by glyceraldehyde 3-phosphate dehydrogenase (phosphorylating): gap (K3721_03785), gap (K3721_08050), K3721_13295.
(4) D-Glyceraldehyde 3-phosphate <=> Glycerone phosphate (R01015, EC 5.3.1.1). Catalysed by triosephosphate isomerase (TIM): tpiA (K3721_10660).
(5) D-Glyceraldehyde 3-phosphate + Glycerone phosphate => D-Fructose 1,6-bisphosphate. D-Fructose 1,6-bisphosphate <=> Glycerone phosphate + D-Glyceraldehyde 3-phosphate (R01068, EC 4.1.2.13). Catalysed by fructose-bisphosphate aldolase, class I: K3721_05215.
(6) D-Fructose 1,6-bisphosphate => D-Fructose 6-phosphate. D-Fructose 1,6-bisphosphate + H2O <=> D-Fructose 6-phosphate + Orthophosphate (R00762, EC 3.1.3.11). Catalysed by fructose-1,6-bisphosphatase II / sedoheptulose-1,7-bisphosphatase: glpX (K3721_12270).
(7) D-Fructose 6-phosphate + D-Glyceraldehyde 3-phosphate <=> D-Erythrose 4-phosphate + D-Xylulose 5-phosphate (R01067, EC 2.2.1.1). Catalysed by transketolase: tkt (K3721_08065).
(8) D-Erythrose 4-phosphate + Glycerone phosphate => Sedoheptulose 1,7-bisphosphate. Sedoheptulose 1,7-bisphosphate <=> Glycerone phosphate + D-Erythrose 4-phosphate (R01829, EC 4.1.2.13). Catalysed by fructose-bisphosphate aldolase, class I: K3721_05215.
(9) From the product of step 7: D-Erythrose 4-phosphate + D-Fructose 6-phosphate => Sedoheptulose 7-phosphate + D-Glyceraldehyde 3-phosphate. Sedoheptulose 7-phosphate + D-Glyceraldehyde 3-phosphate <=> D-Erythrose 4-phosphate + D-Fructose 6-phosphate (R08575, EC 2.2.1.2). Catalysed by transaldolase: fsa (K3721_13160).
(10) From the product of step 8: Sedoheptulose 1,7-bisphosphate => Sedoheptulose 7-phosphate. Sedoheptulose 1,7-bisphosphate + H2O <=> Sedoheptulose 7-phosphate + Orthophosphate (R01845, EC 3.1.3.11, 3.1.3.37). Catalysed by fructose-1,6-bisphosphatase II / sedoheptulose-1,7-bisphosphatase: glpX.
(11) Sedoheptulose 7-phosphate + D-Glyceraldehyde 3-phosphate <=> D-Ribose 5-phosphate + D-Xylulose 5-phosphate (R01641, EC 2.2.1.1). Catalysed by transketolase: tkt.
(12) D-Ribose 5-phosphate <=> D-Ribulose 5-phosphate (R01056, EC 5.3.1.6). Catalysed by ribose 5-phosphate isomerase A: rpiA (K3721_05345).
(13) From the product of step 11: D-Xylulose 5-phosphate => D-Ribulose 5-phosphate. D-Ribulose 5-phosphate <=> D-Xylulose 5-phosphate (R01529, EC 5.1.3.1). Catalysed by ribulose-phosphate 3-epimerase: rpe (K3721_03750).
(14) D-Ribulose 5-phosphate => D-Ribulose 1,5-bisphosphate. Reaction R01523. No gene is listed for this step.

[Further reactions]
* Oxaloacetate => Phosphoenolpyruvate. ATP + Oxaloacetate <=> ADP + Phosphoenolpyruvate + CO2 (R00341, EC 4.1.1.49). Catalysed by phosphoenolpyruvate carboxykinase (ATP): K3721_00985.

[Modules complete in this genome]
* CAM (Crassulacean acid metabolism), dark (M00168)
* CAM (Crassulacean acid metabolism), light (M00169)
